Organism: Homo sapiens
Evidence: text mining, prediction, high-throughput screens or automatic expansion of pathway diagrams; not curated as such by hand

Text-mined or predicted regulation:
- Transcription factors without a cited paper, each regulates transcription of [this gene product]: AR, FOXP1 [PAZAR, DoRothEA confidence D]

Intercellular roles and location: transmembrane

Target: SLC9B1P1
Identifier: A6NJY1
Protein name: Putative SLC9B1-like protein SLC9B1P1